Organism: Cenchrus purpureus
Source: MapMan bin assignment (PLAZA 5.0)

Genes assigned to this bin (5):
GWHGAORA008214 GWHGAORA016182 GWHGAORA041476 GWHGAORA063867 GWHGAORA064651

MapMan bin: Solute transport > carrier-mediated transport > MFS superfamily > SP family > hexose transporter (SGB/GlcT)
Identifier: 24.2.2.1.1
Parent bin: Solute transport > carrier-mediated transport > MFS superfamily > SP family
